Purine and Pyrimidine Biosynthesis in Jiangella muralis DSM 45357
Subsystem of EMBL GEMs Jiangella muralis DSM 45357, a genome-scale metabolic model of Jiangella muralis DSM 45357. It holds 24 reactions and 28 genes.
The model file names no subsystems; reactions are grouped by the subsystem or pathway that their identifiers have in BiGG, VMH, KEGG or MetaCyc, so a group may be only a fragment of its pathway.

1. Adenylosuccinate synthase (ADSS), EC 6.3.4.4
   L-Aspartate + GTP + IMP → N6-(1,2-Dicarboxyethyl)-AMP + GDP + 2 H+ + Phosphate  (cytosol)
   Genes: WP_053204812.1

2. Adenylsuccinate lyase (ADSL1r), EC 4.3.2.2
   N6-(1,2-Dicarboxyethyl)-AMP ⇌ AMP + Fumarate  (cytosol)
   Genes: WP_083459711.1

3. Adenylosuccinate lyase (ADSL2r), EC 4.3.2.2
   (S)-2-[5-Amino-1-(5-phospho-D-ribosyl)imidazole-4-carboxamido]succinate ⇌ 5-Amino-1-(5-Phospho-D-ribosyl)imidazole-4-carboxamide + Fumarate  (cytosol)
   Genes: WP_083459711.1

4. Phosphoribosylaminoimidazolecarboxamide formyltransferase (AICART), EC 2.1.2.3
   10-Formyltetrahydrofolate + 5-Amino-1-(5-Phospho-D-ribosyl)imidazole-4-carboxamide ⇌ 5-Formamido-1-(5-phospho-D-ribosyl)imidazole-4-carboxamide + 5,6,7,8-Tetrahydrofolate  (cytosol)
   Genes: WP_053208090.1

5. IMP cyclohydrolase (IMPC), EC 3.5.4.10
   H2O + IMP ⇌ 5-Formamido-1-(5-phospho-D-ribosyl)imidazole-4-carboxamide  (cytosol)
   Genes: WP_053208090.1

6. Phosphoribosylglycinamide formyltransferase (GARFT), EC 2.1.2.2
   10-Formyltetrahydrofolate + N1-(5-Phospho-D-ribosyl)glycinamide ⇌ N2-Formyl-N1-(5-phospho-D-ribosyl)glycinamide + H+ + 5,6,7,8-Tetrahydrofolate  (cytosol)
   Genes: WP_053208089.1

7. Phosphoribosylformylglycinamidine synthase (PRFGS), EC 6.3.5.3
   ATP + N2-Formyl-N1-(5-phospho-D-ribosyl)glycinamide + L-Glutamine + H2O → ADP + 2-(Formamido)-N1-(5-phospho-D-ribosyl)acetamidine + L-Glutamate + H+ + Phosphate  (cytosol)
   Genes: WP_053204565.1 and WP_053204566.1

8. Phosphoribosylaminoimidazole synthase (PRAIS), EC 6.3.3.1
   ATP + 2-(Formamido)-N1-(5-phospho-D-ribosyl)acetamidine → ADP + 5-amino-1-(5-phospho-D-ribosyl)imidazole + 2 H+ + Phosphate  (cytosol)
   Genes: WP_053204629.1

9. Phosphoribosylaminoimidazole carboxylase (AIRC2), EC 6.3.4.18
   5-amino-1-(5-phospho-D-ribosyl)imidazole + ATP + Bicarbonate → 5-phosphoribosyl-5-carboxyaminoimidazole + ADP + H+ + Phosphate  (cytosol)
   Genes: WP_053202442.1

10. Phosphoribosylaminoimidazole carboxylase (mutase rxn) (AIRC3), EC 5.4.99.18
   5-amino-1-(5-phospho-D-ribosyl)imidazole-4-carboxylate ⇌ 5-phosphoribosyl-5-carboxyaminoimidazole  (cytosol)
   Genes: WP_053202442.1

11. Aspartate carbamoyltransferase (ASPCT), EC 2.1.3.2
   L-Aspartate + Carbamoyl phosphate → N-Carbamoyl-L-aspartate + H+ + Phosphate  (cytosol)
   Genes: WP_053202393.1

12. Dihydroorotase (DHORTS), EC 3.5.2.3
   (S)-Dihydroorotate + H2O ⇌ N-Carbamoyl-L-aspartate + H+  (cytosol)
   Genes: WP_053202392.1 or WP_053202536.1 or WP_053206424.1

13. CTP synthase (glutamine) (CTPS2), EC 6.3.4.2
   ATP + L-Glutamine + H2O + UTP → ADP + CTP + L-Glutamate + 2 H+ + Phosphate  (cytosol)
   Genes: WP_053208136.1

14. Dihydoorotic acid dehydrogenase (quinone8) (DHORD2)
   (S)-Dihydroorotate + Ubiquinone-8 → Orotate + Ubiquinol-8  (cytosol)
   Genes: WP_083459114.1

15. Orotate phosphoribosyltransferase (ORPT), EC 2.4.2.10
   Orotidine 5'-phosphate + Diphosphate ⇌ Orotate + 5-Phospho-alpha-D-ribose 1-diphosphate  (cytosol)
   Genes: WP_053204853.1 or WP_053206656.1

16. Glutamine phosphoribosyldiphosphate amidotransferase (GLUPRT), EC 2.4.2.14
   L-Glutamine + H2O + 5-Phospho-alpha-D-ribose 1-diphosphate → L-Glutamate + Diphosphate + 5-Phospho-beta-D-ribosylamine  (cytosol)
   Genes: WP_053203046.1 or WP_053204541.1

17. Phosphoribosylglycinamide synthase (PRAGSr), EC 6.3.4.13
   ATP + Glycine + 5-Phospho-beta-D-ribosylamine ⇌ ADP + N1-(5-Phospho-D-ribosyl)glycinamide + H+ + Phosphate  (cytosol)
   Genes: WP_053204808.1

18. Dihydroorotic acid (menaquinone-8) (DHORD5)
   (S)-Dihydroorotate + Menaquinone 8 → Menaquinol 8 + Orotate  (cytosol)
   Genes: WP_083459114.1

19. Dihydoorotic acid dehydrogenase  irreversible (DHORDi), EC 1.3.99.11
   (S)-Dihydroorotate + O2 → Hydrogen peroxide + Orotate  (cytosol)
   Genes: WP_053204140.1

20. IMP dehydrogenase (IMPD), EC 1.1.1.205
   H2O + IMP + NAD+ → H+ + NADH + Xanthosine 5'-phosphate  (cytosol)
   Genes: WP_053207593.1 or WP_053207801.1 or (WP_053207455.1 and WP_053207798.1 and WP_053207801.1)

21. GMP synthase (GMPS), EC 6.3.5.2
   ATP + Ammonium + Xanthosine 5'-phosphate → AMP + GMP + 2 H+ + Diphosphate  (cytosol)
   Genes: WP_083460008.1

22. GMP synthase (GMPS2), EC 6.3.5.2
   ATP + L-Glutamine + H2O + Xanthosine 5'-phosphate → AMP + L-Glutamate + GMP + 2 H+ + Diphosphate  (cytosol)
   Genes: WP_053207806.1 or WP_083460008.1

23. Orotidine-5'-phosphate decarboxylase (OMPDC), EC 4.1.1.23
   H+ + Orotidine 5'-phosphate → CO2 + UMP  (cytosol)
   Genes: WP_083459112.1

24. Phosphoribosylaminoimidazolesuccinocarboxamide synthase (PRASCSi), EC 6.3.2.6
   5-amino-1-(5-phospho-D-ribosyl)imidazole-4-carboxylate + L-Aspartate + ATP → (S)-2-[5-Amino-1-(5-phospho-D-ribosyl)imidazole-4-carboxamido]succinate + ADP + H+ + Phosphate  (cytosol)
   Genes: WP_053203155.1